Organism: Bifidobacterium vansinderenii. Proteins placed by automatic annotation (unreviewed entries).

Sub-pathway: isopentenyl diphosphate from 1-deoxy-D-xylulose 5-phosphate
Step 1 of 6: 1-deoxy-D-xylulose-5-phosphate reductoisomerase (EC 1.1.1.267). Genes: dxr (Tam10B_0923, A0A229VZH3)
  2-C-methyl-D-erythritol 4-phosphate + NADP(+) = 1-deoxy-D-xylulose 5-phosphate + NADPH + H(+) [RHEA:13717]
Step 2 of 6: 2-C-methyl-D-erythritol 4-phosphate cytidylyltransferase (EC 2.7.7.60). Genes: ispD (Tam10B_1597, A0A229VWZ1)
  2-C-methyl-D-erythritol 4-phosphate + CTP + H(+) = 4-CDP-2-C-methyl-D-erythritol + diphosphate [RHEA:13429]
Step 3 of 6: 4-(cytidine 5'-diphospho)-2-C-methyl-D-erythritol kinase (EC 2.7.1.148). Genes: ispE (Tam10B_1659, A0A229VX22)
  4-CDP-2-C-methyl-D-erythritol + ATP = 4-CDP-2-C-methyl-D-erythritol 2-phosphate + ADP + H(+) [RHEA:18437]
Step 4 of 6: 2-C-methyl-D-erythritol 2,4-cyclodiphosphate synthase (EC 4.6.1.12). Genes: ispF (Tam10B_2386, A0A229VUR5)
  4-CDP-2-C-methyl-D-erythritol 2-phosphate = 2-C-methyl-D-erythritol 2,4-cyclic diphosphate + CMP [RHEA:23864]
Step 5 of 6: (E)-4-hydroxy-3-methylbut-2-enyl-diphosphate synthase (flavodoxin) (EC 1.17.7.3). Genes: ispG (Tam10B_0924, A0A229VZC8)
  (2E)-4-hydroxy-3-methylbut-2-enyl diphosphate + oxidized [flavodoxin] + H2O + 2 H(+) = 2-C-methyl-D-erythritol 2,4-cyclic diphosphate + reduced [flavodoxin] [RHEA:43604]
Step 6 of 6: 4-hydroxy-3-methylbut-2-enyl diphosphate reductase (EC 1.17.7.4). Genes: ispH (Tam10B_2207, A0A229VV22)
  dimethylallyl diphosphate + 2 oxidized [2Fe-2S]-[ferredoxin] + H2O = (2E)-4-hydroxy-3-methylbut-2-enyl diphosphate + 2 reduced [2Fe-2S]-[ferredoxin] + 2 H(+) [RHEA:24825]
  isopentenyl diphosphate + 2 oxidized [2Fe-2S]-[ferredoxin] + H2O = (2E)-4-hydroxy-3-methylbut-2-enyl diphosphate + 2 reduced [2Fe-2S]-[ferredoxin] + 2 H(+) [RHEA:24488]

Pathway: isopentenyl diphosphate biosynthesis via DXP pathway (isoprenoid biosynthesis) in Bifidobacterium vansinderenii.
